Organism: Candidatus Accumulibacter phosphatis. Proteins placed by automatic annotation (unreviewed entries).

Sub-pathway: D-ribose 5-phosphate from D-ribulose 5-phosphate (non-oxidative stage)
Step 1 of 1: ribose-5-phosphate isomerase (EC 5.3.1.6). Genes: rpiA (ACCUM_2350, A0A5S4ERC8)
  aldehydo-D-ribose 5-phosphate = D-ribulose 5-phosphate [RHEA:14657]

Pathway: pentose phosphate pathway (carbohydrate degradation) in Candidatus Accumulibacter phosphatis.
